Lipoprotein biosynthesis (signal peptide cleavage) in Aureimonas phyllosphaerae

Class: Protein modification. Proteins placed by automatic annotation (unreviewed entries).

Other members. Genes: lspA (GGR05_003622, A0A7W6FVS7)
